One subsystem of 521392.9 (emmamglass/ProbioticsAndWomensHealth), a genome-scale metabolic model of Helcobacillus massiliensis: 63 reactions and 52 genes.
The model file names no subsystems; reactions are grouped by the subsystem or pathway that their identifiers have in BiGG, VMH, KEGG or MetaCyc, so a group may be only a fragment of its pathway.
Identifiers like brx:BH708_09480 are KEGG genes, often of other species, which seem to stand in for this genome's matching genes.

reaction | equation | compartment | EC | gene rule | PMID
OPRT | Orotidylic acid + PPi + H+ <-> Orotate + PRPP | cytosol | 2.4.2.10 | brx:BH708_09480 | -
UMP diphosphorylase | Uracil + PRPP -> PPi + UMP + H+ | cytosol | 2.4.2.9 | dva:DAD186_11760 or dva:DAD186_01640 | -
Ump Kinase | ATP + H+ + UMP <-> ADP + UDP | cytosol | 2.7.4.14, 2.7.4.22, 2.7.4.4 | jme:EEW87_007755 or dva:DAD186_16730 | -
Rxnqt-4150 | H2O + UMP -> Uridine + Phosphate | cytosol | 3.1.3.5 | bana:BARAN1_0251 or brr:C1N80_05030 or blj:BLD_0036 or dva:DAD186_02470 or aja:AJAP_41355 or vne:CFK40_00060 | -
ITP:uridine 5'-phosphotransferase | ITP + Uridine <-> H+ + IDP + UMP | cytosol | 2.7.1.48 | dva:DAD186_15460 | -
ITP:cytidine 5'-phosphotransferase | ITP + Cytidine <-> CMP + H+ + IDP | cytosol | 2.7.1.48 | dva:DAD186_15460 | -
dUTP:uridine 5'-phosphotransferase | dUTP + Uridine <-> H+ + UMP + dUDP | cytosol | 2.7.1.48 | dva:DAD186_15460 | -
dGTP:uridine 5'-phosphotransferase | dGTP + Uridine <-> H+ + UMP + dGDP | cytosol | 2.7.1.48 | dva:DAD186_15460 | -
GTP:uridine 5'-phosphotransferase | GTP + Uridine <-> GDP + H+ + UMP | cytosol | 2.7.1.48 | dva:DAD186_15460 | -
UTP:uridine 5'-phosphotransferase | UTP + Uridine <-> UDP + H+ + UMP | cytosol | 2.7.1.48 | dva:DAD186_15460 | -
dCTP:uridine 5'-phosphotransferase | Uridine + dCTP <-> H+ + UMP + dCDP | cytosol | 2.7.1.48 | dva:DAD186_15460 | -
dTTP:uridine 5'-phosphotransferase | Uridine + TTP <-> H+ + UMP + dTDP | cytosol | 2.7.1.48 | dva:DAD186_15460 | -
ATP:uridine 5'-phosphotransferase | ATP + Uridine <-> ADP + H+ + UMP | cytosol | 2.7.1.48 | dva:DAD186_15460 | -
dATP:uridine 5'-phosphotransferase | dATP + Uridine <-> H+ + UMP + dADP | cytosol | 2.7.1.48 | dva:DAD186_15460 | -
dATP:cytidine 5'-phosphotransferase | dATP + Cytidine <-> CMP + H+ + dADP | cytosol | 2.7.1.48 | dva:DAD186_15460 | -
Thymidylate Kinase | ATP + H+ + dTMP <-> dTDP + ADP | cytosol | 2.7.4.12, 2.7.4.13, 2.7.4.9 | dva:DAD186_18870 | -
dTTP:cytidine 5'-phosphotransferase | TTP + Cytidine <-> CMP + H+ + dTDP | cytosol | 2.7.1.48 | dva:DAD186_15460 | -
Dtdp Phosphotransferase | ATP + dTDP <-> ADP + TTP | cytosol | 2.7.4.6 | bfa:Bfae_09920 | -
Cytidylate Kinase | dCMP + ATP + H+ <-> dCDP + ADP | cytosol | 2.7.4.14, 2.7.4.25 | jme:EEW87_007755 | -
2'-Deoxycytidine diphosphate:oxidized-thioredoxin 2'-oxidoreductase | CDP + trdrd <-> H2O + dCDP + trdox | cytosol | 1.17.4.1 | dva:DAD186_17830 or bfa:Bfae_28100 or pzi:CWO85_01355 or bfa:Bfae_24910 or jpo:G7058_09485 | -
dCTP:cytidine 5'-phosphotransferase | dCTP + Cytidine <-> CMP + H+ + dCDP | cytosol | 2.7.1.48 | dva:DAD186_15460 | -
Dcdp Phosphotransferase | ATP + dCDP <-> ADP + dCTP | cytosol | 2.7.4.6 | bfa:Bfae_09920 | -
Dctp Deaminase | H2O + H+ + dCTP <-> NH3 + dUTP | cytosol | 3.5.4.13 | djj:COP05_02100 | -
dUTP:cytidine 5'-phosphotransferase | dUTP + Cytidine <-> CMP + H+ + dUDP | cytosol | 2.7.1.48 | dva:DAD186_15460 | -
2'-Deoxyuridine 5'-diphosphate:oxidized-thioredoxin | UDP + trdrd <-> dUDP + H2O + trdox | cytosol | 1.17.4.1 | dva:DAD186_17830 or bfa:Bfae_28100 or pzi:CWO85_01355 or bfa:Bfae_24910 or jpo:G7058_09485 | -
ATP:dUMP phosphotransferase | ATP + H+ + dUMP <-> ADP + dUDP | cytosol | 2.7.4.4, 2.7.4.9 | dva:DAD186_18870 | -
Dudp Phosphotransferase | ATP + dUDP <-> ADP + dUTP | cytosol | 2.7.4.6 | bfa:Bfae_09920 | -
Dutp Pyrophosphatase | H2O + dUTP -> PPi + 2 H+ + dUMP | cytosol | 3.6.1.19, 3.6.1.23 | bgg:CFK41_06635 or brx:BH708_01720 or cst:CLOST_0588 or hadh:FRZ61_49710 or dva:DAD186_09090 | -
5'-Nucleotidase (Dump) | dUMP + H2O -> Phosphate + Deoxyuridine | cytosol | 3.1.3.5 | bana:BARAN1_0251 or brr:C1N80_05030 or blj:BLD_0036 or dva:DAD186_02470 or aja:AJAP_41355 or vne:CFK40_00060 | -
deoxyuridine:orthophosphate 2-deoxy-D-ribosyltransferase | Deoxyuridine + Phosphate <-> Uracil + deoxyribose-1-phosphate | cytosol | 2.4.2.1, 2.4.2.23, 2.4.2.3 | brr:C1N80_08295 or dva:DAD186_15430 or brr:C1N80_12730 | -
Thymidine:Phosphate Deoxy-Alpha-D-Ribosyltransferase | Thymidine + Phosphate <-> deoxyribose-1-phosphate + Thymine | cytosol | 2.4.2.2, 2.4.2.4 | brr:C1N80_08295 | -
5-Methylcytosine aminohydrolase | 5-Methylcytosine + H2O + H+ <-> Thymine + NH3 | cytosol | 3.5.4.1 | bcv:Bcav_1451 or oek:FFI11_015925 | -
ATP:deoxyuridine 5'-phosphotransferase | ATP + Deoxyuridine <-> ADP + H+ + dUMP | cytosol | 2.7.1.21 | djj:COP05_06040 | -
5,10-Methylenetetrahydrofolate,Nadph:Dump C-Methyltransferase | 5-10-Methylenetetrahydrofolate + dUMP + FADH2 <-> FAD + Tetrahydrofolate + dTMP | cytosol | 2.1.1.148 | djj:COP05_02910 | -
5'-nucleotidase (dTMP) | dTMP + H2O -> Phosphate + Thymidine | cytosol | 3.1.3.35, 3.1.3.5 | bana:BARAN1_0251 or brr:C1N80_05030 or blj:BLD_0036 or dva:DAD186_02470 or aja:AJAP_41355 or vne:CFK40_00060 | -
ATP:thymidine 5'-phosphotransferase | Thymidine + ATP <-> dTMP + ADP + H+ | cytosol | 2.7.1.21 | djj:COP05_06040 | -
Deoxycytidine aminohydrolase | H2O + H+ + Deoxycytidine <-> NH3 + Deoxyuridine | cytosol | 3.5.4.14, 3.5.4.5 | djj:COP05_03400 | -
Thioredoxin Reductase (Nadph) | trdox + NADPH + H+ <-> trdrd + NADP | cytosol | 1.6.4.5, 1.8.1.9 | djj:COP05_00420 or nad:NCTC11293_04798 or rop:ROP_71870 | -
dGTP:cytidine 5'-phosphotransferase | dGTP + Cytidine <-> CMP + H+ + dGDP | cytosol | 2.7.1.48 | dva:DAD186_15460 | -
Cytidine Deaminase | H2O + H+ + Cytidine <-> NH3 + Uridine | cytosol | 3.5.4.5 | djj:COP05_03400 | -
(S)-dihydroorotate:quinone oxidoreductase | S-Dihydroorotate + Chinone <-> Quinol + Orotate | cytosol | 1.3.5.2 | brz:CFK38_10740 | -
ODCase | H+ + Orotidylic acid -> CO2 + UMP | cytosol | 4.1.1.23 | bsau:DWV08_04875 | -
Cytidylate Kinase | ATP + CMP + H+ <-> CDP + ADP | cytosol | 2.7.4.14, 2.7.4.25 | jme:EEW87_007755 | -
ATP:CDP phosphotransferase | ATP + CDP <-> ADP + CTP | cytosol | 2.7.4.6 | bfa:Bfae_09920 | -
CTP aminohydrolase | H2O + CTP + H+ <-> NH3 + UTP | cytosol | 3.5.4.13 | djj:COP05_02100 | -
UTP:cytidine 5'-phosphotransferase | UTP + Cytidine <-> UDP + CMP + H+ | cytosol | 2.7.1.48 | dva:DAD186_15460 | -
ATP:UDP phosphotransferase | ATP + UDP <-> ADP + UTP | cytosol | 2.7.4.6 | bfa:Bfae_09920 | -
5'-Nucleotidase (Dcmp) | H2O + dCMP -> Deoxycytidine + Phosphate | cytosol | 3.1.3.-, 3.1.3.5 | bana:BARAN1_0251 or brr:C1N80_05030 or blj:BLD_0036 or dva:DAD186_02470 or aja:AJAP_41355 or vne:CFK40_00060 | -
Cytidine-5'-Monophosphate Phosphohydrolase | H2O + CMP -> Cytidine + Phosphate | cytosol | 3.1.3.5, 3.1.3.91 | bana:BARAN1_0251 or brr:C1N80_05030 or blj:BLD_0036 or dva:DAD186_02470 or aja:AJAP_41355 or vne:CFK40_00060 | -
ATP:cytidine 5'-phosphotransferase | ATP + Cytidine <-> ADP + CMP + H+ | cytosol | 2.7.1.-, 2.7.1.213, 2.7.1.48 | dva:DAD186_15460 | -
GTP:cytidine 5'-phosphotransferase | GTP + Cytidine <-> GDP + CMP + H+ | cytosol | 2.7.1.-, 2.7.1.48 | dva:DAD186_15460 | -
P1,P4-Bis(5'-Uridyl)-Tetraphosphate Uridylohydrolase | UppppU + H2O -> UTP + H+ + UMP | cytosol | 3.6.1.17 | hhw:NCTC503_00145 | -
Cytidine-5'-Monophosphate Phosphoribohydrolase | H2O + CMP <-> Cytosine + alpha-D-Ribose 5-phosphate | cytosol | 3.2.2.10 | pin:Ping_2775 | -
Cytosine aminohydrolase | Cytosine + H2O + H+ -> NH3 + Uracil | cytosol | 3.5.4.1 | bcv:Bcav_1451 or oek:FFI11_015925 | -
3-Hydroxypropionate:Nadp+ Oxidoreductase | Hydracrylic acid + NADP <-> 3-Oxopropanoate + NADPH + H+ | cytosol | 1.1.1.-, 1.1.1.298 | jeu:BJP62_17605 or alg:AQULUS_13690 or let:O77CONTIG1_00830 | -
CARBPSYN-RXN | H2O + 2 ATP + L-Glutamine + H2CO3 -> 2 ADP + Phosphate + L-Glutamate + 2 H+ + Carbamoylphosphate | cytosol | 6.3.5.5 | brr:C1N80_11545 or haxi:HAALTHF_04080n or brr:C1N80_11550 or sje:AAV35_001555 or fsy:FsymDg_3316 or pmx:PERMA_0883 | -
ASPCARBTRANS-RXN | L-Aspartate + Carbamoylphosphate -> Phosphate + N-Carbamoyl-L-aspartate + H+ | cytosol | 2.1.3.2 | brr:C1N80_11565 | -
Dihydroorotase | H+ + N-Carbamoyl-L-aspartate <-> H2O + S-Dihydroorotate | cytosol | 3.5.2.3 | brr:C1N80_11560 or rob:CK5_06040 | -
Atp:2'-Deoxy-5-Hydroxymethylcytidine-5'-Diphosphate Phosphotransferase | 2'-Deoxy-5-hydroxymethylcytidine-5'-diphosphate + ATP <-> 2'-Deoxy-5-hydroxymethylcytidine-5'-triphosphate + ADP | cytosol | 2.7.4.6 | bfa:Bfae_09920 | -
2',3'-Cyclic UMP 3'-nucleotidohydrolase | 2',3'-Cyclic UMP + H2O <-> 3'-UMP + H+ | cytosol | 3.1.4.16 | vne:CFK40_00060 | -
3'-nucleotidase (3'-UMP) | H2O + 3'-UMP -> Phosphate + Uridine | cytosol | 3.1.3.6 | vne:CFK40_00060 | -
2',3'-Cyclic CMP 3'-nucleotidohydrolase | 2',3'-Cyclic CMP + H2O <-> 3'-CMP + H+ | cytosol | 3.1.4.16 | vne:CFK40_00060 | -
3'-nucleotidase (3'-cMP) | H2O + 3'-CMP -> Phosphate + Cytidine | cytosol | 3.1.3.6 | vne:CFK40_00060 | -

Genes: dva:DAD186_11760, dva:DAD186_01640, brr:C1N80_11565, djj:COP05_00420, nad:NCTC11293_04798, rop:ROP_71870, brr:C1N80_08295, dva:DAD186_15430, brr:C1N80_12730, brx:BH708_09480, bsau:DWV08_04875, bcv:Bcav_1451, oek:FFI11_015925, jme:EEW87_007755, dva:DAD186_16730, dva:DAD186_17830, bfa:Bfae_28100, pzi:CWO85_01355, bfa:Bfae_24910, jpo:G7058_09485, bana:BARAN1_0251, brr:C1N80_05030, blj:BLD_0036, dva:DAD186_02470, aja:AJAP_41355, vne:CFK40_00060, hhw:NCTC503_00145, brz:CFK38_10740, pin:Ping_2775, djj:COP05_02910, brr:C1N80_11560, rob:CK5_06040, dva:DAD186_18870, dva:DAD186_15460, jeu:BJP62_17605, alg:AQULUS_13690, let:O77CONTIG1_00830, bgg:CFK41_06635, brx:BH708_01720, cst:CLOST_0588, hadh:FRZ61_49710, dva:DAD186_09090, brr:C1N80_11545, haxi:HAALTHF_04080n, brr:C1N80_11550, sje:AAV35_001555, fsy:FsymDg_3316, pmx:PERMA_0883, bfa:Bfae_09920, djj:COP05_02100, djj:COP05_06040, djj:COP05_03400

Subsystem: Pyrimidine metabolism